# 14 > 5 > 7 > 10 > 5 > 3

Organism: Solanum tuberosum
Source: MapMan bin assignment (Mercator4 v7, UniTato)

Genes assigned to this bin (6):
- Soltu.DM.01G001090
- Soltu.DM.01G032490
- Soltu.DM.02G009420
- Soltu.DM.03G028470
- Soltu.DM.03G034330
- Soltu.DM.10G026740

Identifier: 14.5.7.10.5.3
Parent bin: RNA biosynthesis > DNA-binding transcriptional regulation > beta-hairpin exposed by alpha/beta-scaffold structure > ERF transcription factor activity > subgroup ERF-V transcriptional regulator activities
